Peptidyl-diphthamide biosynthesis in Halorubrum tebenquichense DSM 14210

Class: Protein modification. Proteins placed by automatic annotation (unreviewed entries).

Member: diphthine synthase (EC 2.1.1.98). Genes: dphB (C472_05893, M0DTU0)
  2-[(3S)-amino-3-carboxypropyl]-L-histidyl-[translation elongation factor 2] + 3 S-adenosyl-L-methionine = diphthine-[translation elongation factor 2] + 3 S-adenosyl-L-homocysteine + 3 H(+) [RHEA:36415]
Member: 2-(3-amino-3-carboxypropyl)histidine synthase (EC 2.5.1.108). Genes: C472_04995 (M0DWY9)
  L-histidyl-[translation elongation factor 2] + S-adenosyl-L-methionine = 2-[(3S)-amino-3-carboxypropyl]-L-histidyl-[translation elongation factor 2] + S-methyl-5'-thioadenosine + H(+) [RHEA:36783]
